Organism: Dioscorea dumetorum
Source: MapMan bin assignment (PLAZA 5.0)

Genes assigned to this bin (5):
DDU049G0148, DDU256G0782, DDU440G0113, DDU739G0070, DDU782G0015

MapMan bin: Protein modification > phosphorylation > TKL protein kinase superfamily > RLCK-VIII receptor-like protein kinase families > receptor-like protein kinase (RLCK-VIII)
Identifier: 18.4.1.38.1
Parent bin: Protein modification > phosphorylation > TKL protein kinase superfamily > RLCK-VIII receptor-like protein kinase families
